A KEGG organism pathway
Organism: Cobetia sp. AM6 (Prokaryotes > Bacteria > other Gammaproteobacteria > Cobetia)
The steps and any description are KEGG's general ones. This genome's genes are matched to them by orthology.

Reactions:
L-Aspartate => 4-Phospho-L-aspartate. ATP + L-Aspartate <=> ADP + 4-Phospho-L-aspartate (R00480, EC 2.7.2.4). Catalysed by aspartate kinase: CLAM6_30940.
Sulfate => Adenylyl sulfate. ATP + Sulfate <=> Diphosphate + Adenylyl sulfate (R00529, EC 2.7.7.4). Catalysed by bifunctional enzyme CysN/CysC: CLAM6_21490; sulfate adenylyltransferase subunit 1: cysN (CLAM6_10430); sulfate adenylyltransferase subunit 2: cysD_1 (CLAM6_10420), cysD_2 (CLAM6_21500).
Pyruvate + L-Aspartate 4-semialdehyde => (2S,4S)-4-Hydroxy-2,3,4,5-tetrahydrodipicolinate. L-Aspartate 4-semialdehyde + Pyruvate <=> (2S,4S)-4-Hydroxy-2,3,4,5-tetrahydrodipicolinate + H2O (R10147, EC 4.3.3.7). Catalysed by 4-hydroxy-tetrahydrodipicolinate synthase: dapA_2 (CLAM6_30080).
(2S,4S)-4-Hydroxy-2,3,4,5-tetrahydrodipicolinate => 2,3,4,5-Tetrahydrodipicolinate. 2,3,4,5-Tetrahydrodipicolinate + NAD+ + H2O <=> (2S,4S)-4-Hydroxy-2,3,4,5-tetrahydrodipicolinate + NADH + H+ (R04198, EC 1.17.1.8). Catalysed by 4-hydroxy-tetrahydrodipicolinate reductase: dapB (CLAM6_01600).
(2S,4S)-4-Hydroxy-2,3,4,5-tetrahydrodipicolinate => 2,3,4,5-Tetrahydrodipicolinate. 2,3,4,5-Tetrahydrodipicolinate + NADP+ + H2O <=> (2S,4S)-4-Hydroxy-2,3,4,5-tetrahydrodipicolinate + NADPH + H+ (R04199, EC 1.17.1.8). Catalysed by 4-hydroxy-tetrahydrodipicolinate reductase: dapB.

Other genes on the map:
asd (CLAM6_10140): aspartate-semialdehyde dehydrogenase [K00133; EC 1.2.1.11]

Name of this pathway: Monobactam biosynthesis - Cobetia sp. AM6
KEGG pathway cobe00261
Class: Metabolism > Biosynthesis of other secondary metabolites
